Tryptophan metabolism - Leucobacter tenebrionis
KEGG pathway ltn00380
Organism: Leucobacter tenebrionis (Prokaryotes > Bacteria > Actinomycetota > Leucobacter)
Genes are placed on KEGG's reference pathway by orthology. The organism may not use every step.
Class: Metabolism > Amino acid metabolism

## Reactions
3-Hydroxyanthranilate => Cinnavalininate. 2 3-Hydroxyanthranilate + 4 Oxygen <=> Cinnavalininate + 2 Superoxide + 2 Hydrogen peroxide + 2 H+ (R02670, EC 1.11.1.21). Catalysed by catalase-peroxidase: katG (KVY00_09155).
Indole-3-acetaldehyde => Indole-3-acetate. Indole-3-acetaldehyde + NAD+ + H2O <=> Indole-3-acetate + NADH + H+ (R02678, EC 1.2.1.3). Catalysed by aldehyde dehydrogenase (NAD+): KVY00_11315.
(Indol-3-yl)acetamide => Indole-3-acetate. (Indol-3-yl)acetamide + H2O <=> Indole-3-acetate + Ammonia (R03096, EC 3.5.1.4, 3.5.1.-). Catalysed by amidase: KVY00_07220, KVY00_07260, KVY00_08935, KVY00_13870; indoleacetamide hydrolase: KVY00_04385.
3-Hydroxykynurenamine => 4,8-Dihydroxyquinoline. 3-Hydroxykynurenamine + Oxygen <=> 4,8-Dihydroxyquinoline + Ammonia + Hydrogen peroxide (R04907, EC 1.4.3.4). Catalysed by monoamine oxidase: KVY00_04300.
2-Oxoadipate => Glutaryl-CoA. 2-Oxoadipate + CoA + NAD+ <=> Glutaryl-CoA + CO2 + NADH + H+ (R01933, EC 1.2.1.-). Catalysed by dihydrolipoyl dehydrogenase: lpdA (KVY00_01170).
Glutaryl-CoA => Crotonoyl-CoA. Glutaryl-CoA + Electron-transferring flavoprotein <=> Crotonoyl-CoA + Reduced electron-transferring flavoprotein + CO2 (R02488, EC 1.3.8.6). Catalysed by glutaryl-CoA dehydrogenase: KVY00_12875, KVY00_13825.
Crotonoyl-CoA => (S)-3-Hydroxybutanoyl-CoA. (S)-3-Hydroxybutanoyl-CoA <=> Crotonoyl-CoA + H2O (R03026, EC 4.2.1.17). Catalysed by enoyl-CoA hydratase: KVY00_03525.
Acetoacetyl-CoA => Acetyl-CoA. 2 Acetyl-CoA <=> CoA + Acetoacetyl-CoA (R00238, EC 2.3.1.9). Catalysed by acetyl-CoA C-acetyltransferase: KVY00_08215, KVY00_10465.
5-Hydroxykynurenamine => 4,6-Dihydroxyquinoline. 5-Hydroxykynurenamine + H2O + Oxygen <=> 4,6-Dihydroxyquinoline + Ammonia + Hydrogen peroxide + H2O (R04908, EC 1.4.3.4). Catalysed by monoamine oxidase: KVY00_04300.
Serotonin => 5-Hydroxyindoleacetaldehyde. Serotonin + H2O + Oxygen <=> 5-Hydroxyindoleacetaldehyde + Ammonia + Hydrogen peroxide (R02908, EC 1.4.3.4). Catalysed by monoamine oxidase: KVY00_04300.
5-Hydroxyindoleacetaldehyde => 5-Hydroxyindoleacetate. 5-Hydroxyindoleacetaldehyde + NAD+ + H2O <=> 5-Hydroxyindoleacetate + H+ + NADH (R04903, EC 1.2.1.3). Catalysed by aldehyde dehydrogenase (NAD+): KVY00_11315.
Tryptamine => Indole-3-acetaldehyde. Tryptamine + H2O + Oxygen <=> Indole-3-acetaldehyde + Ammonia + Hydrogen peroxide (R02173, EC 1.4.3.4). Catalysed by monoamine oxidase: KVY00_04300.
